# Pyruvate metabolism - Shigella dysenteriae 1617 (serotype 1)
KEGG pathway sdz00620
Organism: Shigella dysenteriae 1617 (serotype 1) (Prokaryotes > Bacteria > Enterobacteria > Shigella)
Projected from a reference pathway through KEGG orthologs, so not all of it need apply to this organism.
Class: Metabolism > Carbohydrate metabolism

## Pyruvate oxidation, pyruvate => acetyl-CoA (module M00307, complete in this genome)
(1) Pyruvate + Thiamin diphosphate => 2-(alpha-Hydroxyethyl)thiamine diphosphate. Pyruvate + Thiamin diphosphate <=> 2-(alpha-Hydroxyethyl)thiamine diphosphate + CO2 (R00014, EC 1.2.4.1). Catalysed by pyruvate dehydrogenase E1 component: Asd1617_00168.
(2) 2-(alpha-Hydroxyethyl)thiamine diphosphate + Enzyme N6-(lipoyl)lysine <=> [Dihydrolipoyllysine-residue acetyltransferase] S-acetyldihydrolipoyllysine + Thiamin diphosphate (R03270, EC 1.2.4.1). Catalysed by pyruvate dehydrogenase E1 component: Asd1617_00168.
(3) [Dihydrolipoyllysine-residue acetyltransferase] S-acetyldihydrolipoyllysine <=> Acetyl-CoA + Enzyme N6-(dihydrolipoyl)lysine. Acetyl-CoA + Enzyme N6-(dihydrolipoyl)lysine <=> CoA + [Dihydrolipoyllysine-residue acetyltransferase] S-acetyldihydrolipoyllysine (R02569, EC 2.3.1.12). Catalysed by pyruvate dehydrogenase E2 component (dihydrolipoyllysine-residue acetyltransferase): Asd1617_00169.
* Alternative to steps 1-3: Pyruvate => Acetyl-CoA. Pyruvate + CoA + NAD+ <=> Acetyl-CoA + CO2 + NADH + H+ (R00209, EC 1.2.1.104). Catalysed by pyruvate dehydrogenase E1 component: Asd1617_00168; dihydrolipoyl dehydrogenase: Asd1617_00170; pyruvate dehydrogenase E2 component (dihydrolipoyllysine-residue acetyltransferase): Asd1617_00169. Alternatively: 2 Reduced ferredoxin + Acetyl-CoA + CO2 + 2 H+ <=> 2 Oxidized ferredoxin + Pyruvate + CoA (R01196, EC 1.2.7.1). Catalysed by pyruvate-ferredoxin/flavodoxin oxidoreductase: Asd1617_01939. Alternatively: Pyruvate + CoA + Oxidized flavodoxin <=> Acetyl-CoA + CO2 + Reduced flavodoxin (R10866, EC 1.2.8.1). Catalysed by pyruvate-ferredoxin/flavodoxin oxidoreductase: Asd1617_01939.
(4) Enzyme N6-(dihydrolipoyl)lysine <=> Enzyme N6-(lipoyl)lysine. Enzyme N6-(dihydrolipoyl)lysine + NAD+ <=> Enzyme N6-(lipoyl)lysine + NADH + H+ (R07618, EC 1.8.1.4). Catalysed by dihydrolipoyl dehydrogenase: Asd1617_00170.

## Phosphate acetyltransferase-acetate kinase pathway, acetyl-CoA => acetate (module M00579, complete in this genome)
(1) Acetyl-CoA <=> Acetyl phosphate. Acetyl-CoA + Orthophosphate <=> CoA + Acetyl phosphate (R00230, EC 2.3.1.8). Catalysed by phosphate acetyltransferase: Asd1617_03360.
(2) Acetyl phosphate <=> Acetate. ATP + Acetate <=> ADP + Acetyl phosphate (R00315, EC 2.7.2.1). Catalysed by acetate kinase: Asd1617_03359.

## CAM (Crassulacean acid metabolism), dark (module M00168, complete in this genome)
(1) Phosphoenolpyruvate + CO2 => Oxaloacetate. Orthophosphate + Oxaloacetate <=> H2O + Phosphoenolpyruvate + CO2 (R00345, EC 4.1.1.31). Catalysed by phosphoenolpyruvate carboxylase: Asd1617_04984.
(2) Oxaloacetate <=> (S)-Malate. (S)-Malate + NAD+ <=> Oxaloacetate + NADH + H+ (R00342, EC 1.1.1.37). Catalysed by malate dehydrogenase: Asd1617_04530.

## Further reactions
* (S)-Malate <=> Pyruvate + CO2. (S)-Malate + NADP+ <=> Pyruvate + CO2 + NADPH + H+ (R00216, EC 1.1.1.40). Catalysed by malate dehydrogenase (oxaloacetate-decarboxylating)(NADP+): Asd1617_03555.
* Pyruvate <=> Phosphoenolpyruvate. ATP + Pyruvate + H2O <=> AMP + Phosphoenolpyruvate + Orthophosphate (R00199, EC 2.7.9.2). Catalysed by pyruvate, water dikinase: Asd1617_02411, Asd1617_02410.
* Phosphoenolpyruvate => Pyruvate. ATP + Pyruvate <=> ADP + Phosphoenolpyruvate (R00200, EC 2.7.1.40). Catalysed by pyruvate kinase: Asd1617_01473, Asd1617_02566.
* Acetyl phosphate => Acetate. Acetyl phosphate + H2O <=> Acetate + Orthophosphate (R00317, EC 3.6.1.7). Catalysed by acylphosphatase: Asd1617_01187.
* Acetyl-CoA + Formate <=> Pyruvate. Acetyl-CoA + Formate <=> CoA + Pyruvate (R00212, EC 2.3.1.54). Catalysed by formate C-acetyltransferase: Asd1617_03176, Asd1617_04411.
* Acetyl-CoA => (S)-Malate. (S)-Malate + CoA <=> Acetyl-CoA + H2O + Glyoxylate (R00472, EC 2.3.3.9). Catalysed by malate synthase: Asd1617_05681.
* (S)-Malate <=> Pyruvate. (S)-Malate + NAD+ <=> Pyruvate + CO2 + NADH + H+ (R00214, EC 1.1.1.38). Catalysed by malate dehydrogenase (oxaloacetate-decarboxylating): Asd1617_02158.
* Pyruvate => Acetate. Pyruvate + Ubiquinone + H2O <=> Acetate + Ubiquinol + CO2 (R03145, EC 1.2.5.1). Catalysed by pyruvate dehydrogenase (quinone): Asd1617_03227.
* Acetyl-CoA => Malonyl-CoA. ATP + Acetyl-CoA + HCO3- <=> ADP + Orthophosphate + Malonyl-CoA (R00742, EC 6.4.1.2). Catalysed by acetyl-CoA carboxylase, biotin carboxylase subunit: Asd1617_04552; acetyl-CoA carboxylase carboxyl transferase subunit alpha: Asd1617_00242, Asd1617_00243; acetyl-CoA carboxylase carboxyl transferase subunit beta: Asd1617_03387; acetyl-CoA carboxylase biotin carboxyl carrier protein: Asd1617_04551.
* Acetyl-CoA => alpha-Isopropylmalate. alpha-Isopropylmalate + CoA <=> Acetyl-CoA + 3-Methyl-2-oxobutanoic acid + H2O (R01213, EC 2.3.3.13). Catalysed by 2-isopropylmalate synthase: Asd1617_00122.
* Pyruvate <=> (R)-Lactate. (R)-Lactate + Quinone <=> Pyruvate + Hydroquinone (R11591, EC 1.1.5.12). Catalysed by D-lactate dehydrogenase (quinone): Asd1617_02919.
* (R)-Lactate <=> Pyruvate. (R)-Lactate + NAD+ <=> Pyruvate + NADH + H+ (R00704, EC 1.1.1.28). Catalysed by D-lactate dehydrogenase (quinone): Asd1617_02919; D-lactate dehydrogenase: Asd1617_01943.
* Oxaloacetate <=> Phosphoenolpyruvate. ATP + Oxaloacetate <=> ADP + Phosphoenolpyruvate + CO2 (R00341, EC 4.1.1.49). Catalysed by phosphoenolpyruvate carboxykinase (ATP): Asd1617_04852.
* Phosphoenolpyruvate => Pyruvate. Nucleoside triphosphate + Pyruvate <=> NDP + Phosphoenolpyruvate (R02320, EC 2.7.1.40). Catalysed by pyruvate kinase: Asd1617_01473, Asd1617_02566.
* (S)-Malate <=> Fumarate. (S)-Malate <=> Fumarate + H2O (R01082, EC 4.2.1.2). Catalysed by fumarate hydratase D: Asd1617_02565; fumarate hydratase, class I: Asd1617_02453, Asd1617_05551; fumarate hydratase, class II: Asd1617_02452; fumarate hydratase E: Asd1617_04200.
* Fumarate => Succinate. Quinone + Succinate <=> Hydroquinone + Fumarate (R02164, EC 1.3.5.1). Catalysed by succinate dehydrogenase flavoprotein subunit: Asd1617_05771; succinate dehydrogenase iron-sulfur subunit: Asd1617_05770; succinate dehydrogenase subunit C: Asd1617_05769; succinate dehydrogenase subunit D: Asd1617_05768.
* (S)-Malate <=> Oxaloacetate. (S)-Malate + FAD <=> Oxaloacetate + FADH2 (R01257, EC 1.1.5.4). Catalysed by malate dehydrogenase (quinone): Asd1617_01091.
* (S)-Lactate => Pyruvate. (S)-Lactate + 2 Ferricytochrome c <=> Pyruvate + 2 Ferrocytochrome c + 2 H+ (R00196, EC 1.1.2.3). Catalysed by L-lactate dehydrogenase (cytochrome): Asd1617_05288.
* Acetaldehyde <=> Acetyl-CoA. Acetaldehyde + CoA + NAD+ <=> Acetyl-CoA + NADH + H+ (R00228, EC 1.2.1.10). Catalysed by acetaldehyde dehydrogenase / alcohol dehydrogenase: Asd1617_01702.
* Ethanol <=> Acetaldehyde. Ethanol + NAD+ <=> Acetaldehyde + NADH + H+ (R00754, EC 1.1.1.1). Catalysed by acetaldehyde dehydrogenase / alcohol dehydrogenase: Asd1617_01702; alcohol dehydrogenase, propanol-preferring: Asd1617_02157.
* (R)-S-Lactoylglutathione => (R)-Lactate. (R)-S-Lactoylglutathione + H2O <=> Glutathione + (R)-Lactate (R01736, EC 3.1.2.6). Catalysed by hydroxyacylglutathione hydrolase: Asd1617_00271, Asd1617_03140.
* (R)-Lactaldehyde <=> Methylglyoxal. (R)-Lactaldehyde + NAD+ <=> Methylglyoxal + NADH + H+ (R02527, EC 1.1.1.79). Catalysed by glyoxylate/hydroxypyruvate reductase: Asd1617_01278.
* Methylglyoxal => Pyruvate. Methylglyoxal + NAD+ + H2O <=> Pyruvate + NADH + H+ (R00203, EC 1.2.1.22). Catalysed by lactaldehyde dehydrogenase / glycolaldehyde dehydrogenase: Asd1617_02359.
* (S)-Lactaldehyde => (S)-Lactate. (S)-Lactaldehyde + NAD+ + H2O <=> (S)-Lactate + NADH + H+ (R01446, EC 1.2.1.22). Catalysed by lactaldehyde dehydrogenase / glycolaldehyde dehydrogenase: Asd1617_02359.
* (R)-S-Lactoylglutathione <=> Methylglyoxal. (R)-S-Lactoylglutathione <=> Glutathione + Methylglyoxal (R02530, EC 4.4.1.5). Catalysed by lactoylglutathione lyase: Asd1617_02522.

## Other genes on the map
* Asd1617_05705: Gluconate 2-dehydrogenase [K00090; EC 1.1.1.79, 1.1.1.81, 1.1.1.215]

## Compounds on the reference map, across all species
Pyruvate; Acetyl-CoA; Acetate; Oxaloacetate; Succinate; Formate; Thiamin diphosphate; Phosphoenolpyruvate; Malonyl-CoA; Acetaldehyde; Fumarate; (S)-Malate; (S)-Lactate; Acetyl phosphate; (R)-Lactate; Acetoacetyl-CoA; (S)-Lactaldehyde; Ethanol; Methylglyoxal; (R)-Lactaldehyde; (R)-2-Hydroxybutane-1,2,4-tricarboxylate; (R)-2-Ethylmalate; alpha-Isopropylmalate; Acetylenedicarboxylate; (R)-S-Lactoylglutathione; 2-Hydroxyethylenedicarboxylate; 2-(alpha-Hydroxyethyl)thiamine diphosphate; Acetyl adenylate; 2-Propylmalate; Enzyme N6-(lipoyl)lysine; Enzyme N6-(dihydrolipoyl)lysine; [Dihydrolipoyllysine-residue acetyltransferase] S-acetyldihydrolipoyllysine

## Modules complete in this genome
* Phosphate acetyltransferase-acetate kinase pathway, acetyl-CoA => acetate (M00579)
* CAM (Crassulacean acid metabolism), dark (M00168)
* Pyruvate oxidation, pyruvate => acetyl-CoA (M00307)

## Related pathways
* Glycolysis / Gluconeogenesis; Citrate cycle (TCA cycle); Fatty acid biosynthesis; Alanine, aspartate and glutamate metabolism; Glycine, serine and threonine metabolism; Valine, leucine and isoleucine biosynthesis; Lysine biosynthesis; Glyoxylate and dicarboxylate metabolism; Propanoate metabolism; Butanoate metabolism; Nicotinate and nicotinamide metabolism
